Various types of N-glycan biosynthesis - Nicotiana sylvestris (wood tobacco)
KEGG pathway nsy00513
Organism: Nicotiana sylvestris (wood tobacco) (Eukaryotes > Plants > Eudicots > Nightshade family)
Projected from a reference pathway through KEGG orthologs, so not all of it need apply to this organism.
Class: Metabolism > Glycan biosynthesis and metabolism

## Reactions
- (Glc)3 (GlcNAc)2 (Man)9 (PP-Dol)1 + Protein asparagine => Dolichyl diphosphate + (Glc)3 (GlcNAc)2 (Man)9 (Asn)1. Protein asparagine + G00008 <=> Dolichyl diphosphate + G00009 (R05976, EC 2.4.99.18). Catalysed by dolichyl-diphosphooligosaccharide---protein glycosyltransferase: 104225463, 104239233; dolichyl-diphosphooligosaccharide---protein glycosyltransferase subunit 1 (ribophorin I): 104211977, 104217971; dolichyl-diphosphooligosaccharide---protein glycosyltransferase subunit 2 (ribophorin II): 104216401, 104236922; dolichyl-diphosphooligosaccharide---protein glycosyltransferase subunit DAD1/OST2: 104221936; dolichyl-diphosphooligosaccharide---protein glycosyltransferase subunit DDOST/WBP1: 104213884, 104248945; dolichyl-diphosphooligosaccharide---protein glycosyltransferase subunit MAGT1/TUSC3: 104220151, 104245274; oligosaccharyltransferase complex subunit OSTC: 104234087; transmembrane protein 258: 104214357, 104217066; dolichyl-diphosphooligosaccharide--protein glycosyltransferase subunit KCP2: 104235175.
- (GlcNAc)2 (Man)9 (Asn)1 => (GlcNAc)2 (Man)8 (Asn)1. H2O + G00011 <=> D-Mannose + G10694 (R06722, EC 3.2.1.209). Catalysed by endoplasmic reticulum Man9GlcNAc2 1,2-alpha-mannosidase: 104249918.
- (GlcNAc)2 (Man)8 (Asn)1 => (GlcNAc)2 (Man)5 (Asn)1. G10694 + 3 H2O <=> G00012 + 3 D-Mannose (R12479, EC 3.2.1.113). Catalysed by mannosyl-oligosaccharide alpha-1,2-mannosidase: 104215989, 104248822.
- (GlcNAc)2 (Man)5 (Asn)1 => (GlcNAc)3 (Man)5 (Asn)1. UDP-N-acetyl-D-glucosamine + G00012 <=> UDP + G00013 (R05983, EC 2.4.1.101). Catalysed by alpha-1,3-mannosyl-glycoprotein beta-1,2-N-acetylglucosaminyltransferase: 104247634.
- (GlcNAc)3 (Man)5 (Asn)1 => (GlcNAc)3 (Man)3 (Asn)1. G00013 + 2 H2O <=> G00014 + 2 alpha-D-Mannose (R05984, EC 3.2.1.114). Catalysed by alpha-mannosidase II: 104211404.
- (GlcNAc)3 (Man)3 (Asn)1 => (GlcNAc)4 (Man)3 (Asn)1. UDP-N-acetyl-D-glucosamine + G00014 <=> UDP + G00015 (R05985, EC 2.4.1.143). Catalysed by alpha-1,6-mannosyl-glycoprotein beta-1,2-N-acetylglucosaminyltransferase: 104214949.
- (GlcNAc)4 (Man)3 (Asn)1 => (GlcNAc)4 (Man)3 (Xyl)1 (Asn)1. UDP-D-xylose + G00015 <=> UDP + G00179 (R06016, EC 2.4.2.38). Catalysed by glycoprotein 2-beta-D-xylosyltransferase: 104214329.
- (GlcNAc)4 (Man)3 (Xyl)1 (Asn)1 => (GlcNAc)4 (LFuc)1 (Man)3 (Xyl)1 (Asn)1. GDP-L-fucose + G00179 <=> GDP + G13056 (R09318, EC 2.4.1.214). Catalysed by glycoprotein 3-alpha-L-fucosyltransferase: 104213968, 104237589.
- (GlcNAc)3 (LFuc)1 (Man)3 (Asn)1 => (GlcNAc)3 (LFuc)2 (Man)3. GDP-L-fucose + G10770 <=> GDP + G05477 (R11318, EC 2.4.1.214). Catalysed by glycoprotein 3-alpha-L-fucosyltransferase: 104213968, 104237589.
- UDP-N-acetyl-D-glucosamine + N-Acetyl-D-glucosaminyldiphosphodolichol <=> UDP + N,N'-Chitobiosyldiphosphodolichol (R05970, EC 2.4.1.141). Catalysed by beta-1,4-N-acetylglucosaminyltransferase: 104225963, 104239148; beta-1,4-N-acetylglucosaminyltransferase: 104223830, 104231602.
- GDP-D-mannose + N,N'-Chitobiosyldiphosphodolichol <=> GDP + G00003 (R05972, EC 2.4.1.142). Catalysed by beta-1,4-mannosyltransferase: 104226827.
- GDP-D-mannose + G00003 <=> GDP + G00004 (R05973, EC 2.4.1.132). Catalysed by alpha-1,3/alpha-1,6-mannosyltransferase: 104220522.
- G00005 + GDP-D-mannose <=> G10526 + GDP (R06127, EC 2.4.1.131). Catalysed by alpha-1,2-mannosyltransferase: 104234967.
- G10526 + GDP-D-mannose <=> G00006 + GDP (R06128, EC 2.4.1.131). Catalysed by alpha-1,2-mannosyltransferase: 104234967.
- GDP-D-mannose + G00004 <=> GDP + G00005 (R06238, EC 2.4.1.257). Catalysed by alpha-1,3/alpha-1,6-mannosyltransferase: 104220522.
- Dolichyl phosphate D-mannose + G00006 <=> Dolichyl phosphate + G10595 (R06258, EC 2.4.1.258). Catalysed by alpha-1,3-mannosyltransferase: 104225504.
- Dolichyl phosphate D-mannose + G10596 <=> Dolichyl phosphate + G10597 (R06260, EC 2.4.1.260). Catalysed by alpha-1,6-mannosyltransferase: 104216946.
- Dolichyl phosphate D-mannose + G10597 <=> Dolichyl phosphate + G00007 (R06261, EC 2.4.1.261). Catalysed by alpha-1,2-mannosyltransferase: 104214917.

## Interactions and regulation (reference wiring, genes placed by orthology)
- Key: -> activation, -| inhibition, => induced expression, =| repressed expression, --- binding, -+- dissociation, ..> indirect effect, -/- lost interaction, ... state change.
- 104249918 [MAN1B] is linked to 104215989 [MAN1A_C]/104248822 [MAN1A_C] (relation type not given)
- 104215989 [MAN1A_C]/104248822 [MAN1A_C] is linked to 104247634 [MGAT1] (relation type not given)
- 104247634 [MGAT1] is linked to 104211404 [MAN2] (relation type not given)
- 104211404 [MAN2] is linked to 104214949 [MGAT2] (relation type not given)
- 104214949 [MGAT2] is linked to 104214329 [XYLT] (relation type not given)
- 104214329 [XYLT] is linked to 104213968 [glycoprotein 3-alpha-L-fucosyltransferase]/104237589 [glycoprotein 3-alpha-L-fucosyltransferase] (relation type not given)
- 104213968 [glycoprotein 3-alpha-L-fucosyltransferase]/104237589 [glycoprotein 3-alpha-L-fucosyltransferase] is linked to 104224212 [GALT1] and 104223305 [HEXA_B]/104231076 [HEXA_B]/104237406 [HEXA_B] (relation type not given)
- 104224212 [GALT1] is linked to 104229361 [FUT13] (relation type not given)
- 104229361 [FUT13] is linked to 104223305 [HEXA_B]/104231076 [HEXA_B]/104237406 [HEXA_B] (relation type not given)

## Other genes on the map
- 104224212: beta-1,3-galactosyltransferase GALT1 isoform X1 [K14413; EC 2.4.1.-]
- 104229361: alpha-(1,4)-fucosyltransferase [K14412; EC 2.4.1.65]
- 104223305: beta-hexosaminidase 2 [K12373; EC 3.2.1.52]
- 104231076: beta-hexosaminidase 3 [K12373; EC 3.2.1.52]
- 104237406: beta-hexosaminidase 1 [K12373; EC 3.2.1.52]

## Modules complete in this genome
- N-glycosylation by oligosaccharyltransferase (M00072)
